Pathway: Carbapenem biosynthesis - Dialister hominis
KEGG pathway dho00332
Organism: Dialister hominis (Prokaryotes > Bacteria > other Bacillota > Dialister)
Projected from a reference pathway through KEGG orthologs, so not all of it need apply to this organism.
Class: Metabolism > Biosynthesis of other secondary metabolites

Reactions:
- L-Glutamate => L-Glutamyl 5-phosphate. ATP + L-Glutamate <=> ADP + L-Glutamyl 5-phosphate (R00239, EC 2.7.2.11). Catalysed by glutamate 5-kinase: proB (Dia5BBH33_08430).
- L-Glutamyl 5-phosphate => L-Glutamate 5-semialdehyde. L-Glutamate 5-semialdehyde + Orthophosphate + NADP+ <=> L-Glutamyl 5-phosphate + NADPH + H+ (R03313, EC 1.2.1.41). Catalysed by glutamate-5-semialdehyde dehydrogenase: proA (Dia5BBH33_20880).
